Galactose metabolism in Dysgonomonas mossii DSM 22836

Class: Carbohydrate metabolism. Proteins placed by automatic annotation (unreviewed entries).

Member: UDP-glucose 4-epimerase (EC 5.1.3.2). Genes: HMPREF9456_00355 (F8WVL6)
  UDP-alpha-D-glucose = UDP-alpha-D-galactose [RHEA:22168]
